Dioxin degradation - Corynebacterium diphtheriae HC03
KEGG pathway cdr00621
Organism: Corynebacterium diphtheriae HC03 (Prokaryotes > Bacteria > Actinomycetota > Corynebacterium)
Projected from a reference pathway through KEGG orthologs, so not all of it need apply to this organism.
Class: Metabolism > Xenobiotics biodegradation and metabolism

Dioxins and dioxin-like compounds, including PCDDs, PCDFs and PCBs, are persistent organic pollutants (POPs) that are resistant to environmental degradation. However, POPs can be degraded by certain microorganisms with acquisition of a novel set of enzymes, such as biphenyl degradation by Paraburkholderia xenovorans LB400 involving four novel enzymes encoded in operon-like structures. DDT, another POP, and carbazol are also known to be degraded in similar pathways.

[Reactions]
- 2-Hydroxy-2,4-pentadienoate => 4-Hydroxy-2-oxopentanoate. 2-Hydroxy-2,4-pentadienoate + H2O <=> 4-Hydroxy-2-oxopentanoate (R02601, EC 4.2.1.80). Catalysed by 2-keto-4-pentenoate hydratase: mhpD (CDHC03_1947).
- 4-Hydroxy-2-oxopentanoate => Pyruvate + Acetaldehyde. Acetaldehyde + Pyruvate <=> 4-Hydroxy-2-oxopentanoate (R00750, EC 4.1.3.39). Catalysed by 4-hydroxy 2-oxovalerate aldolase: mhpE (CDHC03_1949).
- Acetaldehyde => Acetyl-CoA. Acetaldehyde + CoA + NAD+ <=> Acetyl-CoA + NADH + H+ (R00228, EC 1.2.1.10). Catalysed by acetaldehyde dehydrogenase: mhpF (CDHC03_1948).

[Compounds on the reference map, across all species]
Pyruvate; Acetyl-CoA; Acetaldehyde; Catechol; Anthranilate; Benzoate; 2-Hydroxy-2,4-pentadienoate; Salicylate; 2-Hydroxy-6-oxo-6-phenylhexa-2,4-dienoate; 4-Chlorobenzoate; 2-Hydroxymuconate; Biphenyl-2,3-diol; 4-Chlorophenylacetate; gamma-Oxalocrotonate; 2,2',3-Trihydroxybiphenyl; 4-Hydroxy-2-oxopentanoate; 1,1-Dichloro-2,2-bis(4-chlorophenyl)ethylene; DDT; 4-Chlorobiphenyl; cis-2,3-Dihydro-2,3-dihydroxy-4'-chlorobiphenyl; 2,3-Dihydroxy-4'-chlorobiphenyl; 2-Hydroxy-6-oxo-6-(4'-chlorophenyl)-hexa-2,4-dienoate; Biphenyl; cis-2,3-Dihydro-2,3-dihydroxybiphenyl; 1,1-Dichloro-2-(dihydroxy-4'-chlorophenyl)-2-(4'-chlorophenyl)ethylene; 6-Oxo-2-hydroxy-7-(4'-chlorophenyl)-3,8,8-trichloroocta-2E,4E,7E-trienoate; 2-(4'-Chlorophenyl)-3,3-dichloropropenoate; 2,3,7,8-Tetrachlorodibenzodioxin; Dibenzofuran; 2-Hydroxy-6-oxo-6-(2-hydroxyphenyl)-hexa-2,4-dienoate; Dibenzo-p-dioxin; 2,2',3-Trihydroxydiphenylether; 2-Hydroxy-6-oxo-6-(2-hydroxyphenoxy)-hexa-2,4-dienoate; Carbazole; 2'-Aminobiphenyl-2,3-diol; 2-Hydroxy-6-oxo-(2'-aminophenyl)-hexa-2,4-dienoate; 3,4,3',4'-Tetrachlorobiphenyl; 2-Hydroxy-3-chloropenta-2,4-dienoate; 3,3',4,4',5-Pentachlorobiphenyl; 1,2,3,7,8-Pentachlorodibenzodioxin; 1,2,3,4,7,8-Hexachlorodibenzodioxin; 1,2,3,6,7,8-Hexachlorodibenzodioxin; 1,2,3,7,8,9-Hexachlorodibenzodioxin; 1,2,3,4,6,7,8-Heptachlorodibenzodioxin; 2,3,7,8-Tetrachlorodibenzofuran; 1,2,3,7,8-Pentachlorodibenzofuran; 2,3,4,7,8-Pentachlorodibenzofuran; 1,2,3,4,7,8-Hexachlorodibenzofuran; 1,2,3,7,8,9-Hexachlorodibenzofuran; 1,2,3,6,7,8-Hexachlorodibenzofuran; 2,3,4,6,7,8-Hexachlorodibenzofuran; 1,2,3,4,6,7,8-Heptachlorodibenzofuran; 1,2,3,4,7,8,9-Heptachlorodibenzofuran; 1,2,3,4,6,7,8,9-Octachlorodibenzofuran; 3,4,4',5-Tetrachlorobiphenyl; 3,4,5,3',4',5'-Hexachlorobiphenyl; 2,3,4,3',4'-Pentachlorobiphenyl; 2,3,4,4',5-Pentachlorobiphenyl; 2,3',4,4',5-Pentachlorobiphenyl; 2,3',4,4',5'-Pentachlorobiphenyl; 2,3,3',4,4',5-Hexachlorobiphenyl; 2,3,3',4,4',5'-Hexachlorobiphenyl; 2,3',4,4',5,5'-Hexachlorobiphenyl; 2,3,3',4,4',5,5'-Heptachlorobiphenyl; 1,2,3,4,6,7,8,9-Octachlorodibenzo-p-dioxin; cis-3-[2,2-Dichloro-1-(4-chlorophenyl)vinyl]-6-chlorocyclohexa-3,5-diene-1,2-diol

[Related pathways]
- Citrate cycle (TCA cycle); Tyrosine metabolism; Benzoate degradation; Pyruvate metabolism
